Siroheme biosynthesis in Alkanindiges hydrocarboniclasticus

Class: Porphyrin-containing compound metabolism. Proteins placed by automatic annotation (unreviewed entries).

Sub-pathway: precorrin-2 from uroporphyrinogen III
Step 1 of 1: uroporphyrinogen-III C-methyltransferase (EC 2.1.1.107); sirohydrochlorin ferrochelatase (EC 4.99.1.4); precorrin-2 dehydrogenase (EC 1.3.1.76). Genes: cysG (BKE30_15305, A0A1S8CRE3)
  uroporphyrinogen III + 2 S-adenosyl-L-methionine = precorrin-2 + 2 S-adenosyl-L-homocysteine + H(+) [RHEA:32459]
  siroheme + 2 H(+) = sirohydrochlorin + Fe(2+) [RHEA:24360]
  precorrin-2 + NAD(+) = sirohydrochlorin + NADH + 2 H(+) [RHEA:15613]
